UMP biosynthesis via salvage pathway in Natrinema longum

Class: Pyrimidine metabolism. Proteins placed by automatic annotation (unreviewed entries).

Sub-pathway: UMP from uracil
Step 1 of 1: uracil phosphoribosyltransferase (EC 2.4.2.9). Genes: upp (J0X27_05915, A0A8A2UCN8)
  UMP + diphosphate = 5-phospho-alpha-D-ribose 1-diphosphate + uracil [RHEA:13017]

Sub-pathway: UMP from uridine
Step 1 of 1: uridine/cytidine kinase (EC 2.7.1.48). Genes: udk (J0X27_13055, A0A8A2U6U8)
  cytidine + ATP = CMP + ADP + H(+) [RHEA:24674]
  uridine + ATP = UMP + ADP + H(+) [RHEA:16825]
